Fatty acid beta-oxidation in Tychaedon coryphoeus

Class: Lipid metabolism. Proteins placed by automatic annotation (unreviewed entries).

Member: carnitine O-palmitoyltransferase (EC 2.3.1.21). Genes: Cpt1a (CERCOR_R03565, A0A851QTW9)
  (R)-carnitine + hexadecanoyl-CoA = O-hexadecanoyl-(R)-carnitine + CoA [RHEA:12661]
Member: carnitine O-palmitoyltransferase (EC 2.3.1.21); carnitine O-octanoyltransferase (EC 2.3.1.137). Genes: Cpt2 (CERCOR_R06206, A0A851QQ95)
  (R)-carnitine + hexadecanoyl-CoA = O-hexadecanoyl-(R)-carnitine + CoA [RHEA:12661]
  octanoyl-CoA + (R)-carnitine = O-octanoyl-(R)-carnitine + CoA [RHEA:17177]
  4,8-dimethylnonanoyl-CoA + (R)-carnitine = O-4,8-dimethylnonanoyl-(R)-carnitine + CoA [RHEA:44860]
  tetradecanoyl-CoA + (R)-carnitine = O-tetradecanoyl-(R)-carnitine + CoA [RHEA:44832]
  (9Z)-tetradecenoyl-CoA + (R)-carnitine = O-(9Z)-tetradecenoyl-(R)-carnitine + CoA [RHEA:44848]
  dodecanoyl-CoA + (R)-carnitine = O-dodecanoyl-R-carnitine + CoA [RHEA:40279]
  eicosanoyl-CoA + (R)-carnitine = O-eicosanoyl-(R)-carnitine + CoA [RHEA:44844]
  (5Z)-tetradecenoyl-CoA + (R)-carnitine = O-(5Z)-tetradecenoyl-(R)-carnitine + CoA [RHEA:44852]
  decanoyl-CoA + (R)-carnitine = O-decanoyl-(R)-carnitine + CoA [RHEA:44828]
  (R)-carnitine + octadecanoyl-CoA = O-octadecanoyl-(R)-carnitine + CoA [RHEA:44840]
  (R)-carnitine + (9Z)-octadecenoyl-CoA = O-(9Z)-octadecenoyl-(R)-carnitine + CoA [RHEA:44856]
Member: enoyl-CoA hydratase (EC 4.2.1.17); long-chain-3-hydroxyacyl-CoA dehydrogenase (EC 1.1.1.211). Genes: Hadha (CERCOR_R02877, A0A851RLM2)
  a (3S)-3-hydroxyacyl-CoA = a (2E)-enoyl-CoA + H2O [RHEA:16105]
  a 4-saturated-(3S)-3-hydroxyacyl-CoA = a (3E)-enoyl-CoA + H2O [RHEA:20724]
  (3S)-hydroxyhexadecanoyl-CoA + NAD(+) = 3-oxohexadecanoyl-CoA + NADH + H(+) [RHEA:31159]
  (3S)-hydroxydecanoyl-CoA + NAD(+) = 3-oxodecanoyl-CoA + NADH + H(+) [RHEA:31187]
  (3S)-hydroxyoctanoyl-CoA + NAD(+) = 3-oxooctanoyl-CoA + NADH + H(+) [RHEA:31195]
  (3S)-hydroxyhexadecanoyl-CoA = (2E)-hexadecenoyl-CoA + H2O [RHEA:31163]
  (3S)-3-hydroxydodecanoyl-CoA = (2E)-dodecenoyl-CoA + H2O [RHEA:31075]
  (3S)-hydroxytetradecanoyl-CoA + NAD(+) = 3-oxotetradecanoyl-CoA + NADH + H(+) [RHEA:31167]
  (3S)-3-hydroxydodecanoyl-CoA + NAD(+) = 3-oxododecanoyl-CoA + NADH + H(+) [RHEA:31179]
  (3S)-hydroxyoctanoyl-CoA = (2E)-octenoyl-CoA + H2O [RHEA:31199]
  1'-[1,2-di-(9Z,12Z-octadecadienoyl)-sn-glycero-3-phospho]-3'-[1-(9Z,12Z-octadecadienoyl)-sn-glycero-3-phospho]-glycerol + (9Z)-octadecenoyl-CoA = 1'-[1,2-di-(9Z,12Z-octadecadienoyl)-sn-glycero-3-phospho]-3'-[1-(9Z,12Z-octadecadienoyl)-2-(9Z-octadecenoyl)-sn-glycero-3-phospho]-glycerol + CoA [RHEA:43676]
  1'-[1,2-di-(9Z,12Z-octadecadienoyl)-sn-glycero-3-phospho]-3'-[1-(9Z,12Z-octadecadienoyl)-sn-glycero-3-phospho]-glycerol + hexadecanoyl-CoA = 1'-[1,2-di-(9Z,12Z-octadecadienoyl)-sn-glycero-3-phospho]-3'-[1-(9Z,12Z-octadecadienoyl)-2-hexadecanoyl-sn-glycero-3-phospho]-glycerol + CoA [RHEA:43680]
  1'-[1,2-di-(9Z,12Z-octadecadienoyl)-sn-glycero-3-phospho]-3'-[1-(9Z,12Z-octadecadienoyl)-sn-glycero-3-phospho]-glycerol + (9Z,12Z)-octadecadienoyl-CoA = 1',3'-bis-[1,2-di-(9Z,12Z-octadecadienoyl)-sn-glycero-3-phospho]-glycerol + CoA [RHEA:43672]
  a long-chain (3S)-3-hydroxy fatty acyl-CoA + NAD(+) = a long-chain 3-oxo-fatty acyl-CoA + NADH + H(+) [RHEA:52656]
Member: carnitine O-octanoyltransferase (EC 2.3.1.137). Genes: Crot (CERCOR_R06503, A0A851R1F9)
  octanoyl-CoA + (R)-carnitine = O-octanoyl-(R)-carnitine + CoA [RHEA:17177]
  4,8-dimethylnonanoyl-CoA + (R)-carnitine = O-4,8-dimethylnonanoyl-(R)-carnitine + CoA [RHEA:44860]
Other members. Genes: Hsd17b4 (CERCOR_R02638, A0A851R5J5)
